One subsystem of EMBL GEMs Scytonema hofmannii PCC 7110, a genome-scale metabolic model of Scytonema hofmannii PCC 7110: 98 reactions and 17 genes.
The model file names no subsystems; reactions are grouped by the subsystem or pathway that their identifiers have in BiGG, VMH, KEGG or MetaCyc, so a group may be only a fragment of its pathway.

- Dodecanoyl-ACP (n-C12:0ACP) + H+ + Phosphate → Acyl carrier protein + Dodecanoly-phosphate (n-C12:0) in the cytosol. Acyl-(acyl carrier protein):phosphate acyltransferase (C12:0), encoded by WP_017742932.1.
- Dodecanoly-phosphate (n-C12:0) + H2O → Dodecanoate (n-C12:0) + 2 H+ + Phosphate in the cytosol. Acylphosphatase (C12:0), encoded by WP_017744385.1.
- 2-Acyl-sn-glycero-3-phosphoethanolamine (n-C12:0) + ATP + Dodecanoate (n-C12:0) → AMP + Phosphatidylethanolamine (didodecanoyl, n-C12:0) + Diphosphate in the cytosol. 2-acyl-glycerophospho-ethanolamine acyltransferase (n-C12:0), encoded by WP_017739776.1 or WP_017749482.1.
- 2-Acyl-sn-glycero-3-phosphoglycerol (n-C12:0) + ATP + Dodecanoate (n-C12:0) → AMP + Phosphatidylglycerol (didodecanoyl, n-C12:0) + Diphosphate in the cytosol. 2-acyl-glycerophospho-glycerol acyltransferase (n-C12:0), encoded by WP_017739776.1 or WP_017749482.1.
- H+ + Myristoyl-ACP (n-C14:0ACP) + Phosphate → Acyl carrier protein + Tetradecanoyl-phosphate (n-C14:0) in the cytosol. Acyl-(acyl carrier protein):phosphate acyltransferase (C14:0), encoded by WP_017742932.1.
- H2O + Tetradecanoyl-phosphate (n-C14:0) → 2 H+ + Phosphate + Tetradecanoate (n-C14:0) in the cytosol. Acylphosphatase (C14:0), encoded by WP_017744385.1.
- 2-Acyl-sn-glycero-3-phosphoethanolamine (n-C14:0) + ATP + Tetradecanoate (n-C14:0) → AMP + Phosphatidylethanolamine (ditetradecanoyl, n-C14:0) + Diphosphate in the cytosol. 2-acyl-glycerophospho-ethanolamine acyltransferase (n-C14:0), encoded by WP_017739776.1 or WP_017749482.1.
- 2-Acyl-sn-glycero-3-phosphoglycerol (n-C14:0) + ATP + Tetradecanoate (n-C14:0) → AMP + Phosphatidylglycerol (ditetradecanoyl, n-C14:0) + Diphosphate in the cytosol. 2-acyl-glycerophospho-glycerol acyltransferase (n-C14:0), encoded by WP_017739776.1 or WP_017749482.1.
- H+ + Phosphate + Cis-tetradec-7-enoyl-[acyl-carrier protein] (n-C14:1) → Acyl carrier protein + Tetradecanoyl-phosphate (n-C14:1) in the cytosol. Acyl-(acyl carrier protein):phosphate acyltransferase (C14:1), encoded by WP_017742932.1.
- H2O + Tetradecanoyl-phosphate (n-C14:1) → 2 H+ + Phosphate + Tetradecenoate (n-C14:1) in the cytosol. Acylphosphatase (C14:1), encoded by WP_017744385.1.
- 2-Acyl-sn-glycero-3-phosphoethanolamine (n-C14:1) + ATP + Tetradecenoate (n-C14:1) → AMP + Phosphatidylethanolamine (ditetradec-7-enoyl, n-C14:1) + Diphosphate in the cytosol. 2-acyl-glycerophospho-ethanolamine acyltransferase (n-C14:1), encoded by WP_017739776.1 or WP_017749482.1.
- 2-Acyl-sn-glycero-3-phosphoglycerol (n-C14:1) + ATP + Tetradecenoate (n-C14:1) → AMP + Phosphatidylglycerol (ditetradec-7-enoyl, n-C14:1) + Diphosphate in the cytosol. 2-acyl-glycerophospho-glycerol acyltransferase (n-C14:1), encoded by WP_017739776.1 or WP_017749482.1.
- H+ + Palmitoyl-ACP (n-C16:0ACP) + Phosphate → Acyl carrier protein + Hexadecanoyl-phosphate (n-C16:0) in the cytosol. Acyl-(acyl carrier protein):phosphate acyltransferase (C16:0), encoded by WP_017742932.1.
- H2O + Hexadecanoyl-phosphate (n-C16:0) → 2 H+ + Hexadecanoate (n-C16:0) + Phosphate in the cytosol. Acylphosphatase (C16:0), encoded by WP_017744385.1.
- 2-Acyl-sn-glycero-3-phosphoethanolamine (n-C16:0) + ATP + Hexadecanoate (n-C16:0) → AMP + Phosphatidylethanolamine (dihexadecanoyl, n-C16:0) + Diphosphate in the cytosol. 2-acyl-glycerophospho-ethanolamine acyltransferase (n-C16:0) (EC 2.3.1.40), encoded by WP_017739776.1 or WP_017749482.1.
- 2-Acyl-sn-glycero-3-phosphoglycerol (n-C16:0) + ATP + Hexadecanoate (n-C16:0) → AMP + Phosphatidylglycerol (dihexadecanoyl, n-C16:0) + Diphosphate in the cytosol. 2-acyl-glycerophospho-glycerol acyltransferase (n-C16:0), encoded by WP_017739776.1 or WP_017749482.1.
- H+ + Cis-hexadec-9-enoyl-[acyl-carrier protein] (n-C16:1) + Phosphate → Acyl carrier protein + Hexadecanoyl-phosphate (n-C16:1) in the cytosol. Acyl-(acyl carrier protein):phosphate acyltransferase (C16:1), encoded by WP_017742932.1.
- H2O + Hexadecanoyl-phosphate (n-C16:1) → 2 H+ + Hexadecenoate (n-C16:1) + Phosphate in the cytosol. Acylphosphatase (C16:1), encoded by WP_017744385.1.
- 2-Acyl-sn-glycero-3-phosphoethanolamine (n-C16:1) + ATP + Hexadecenoate (n-C16:1) → AMP + Phosphatidylethanolamine (dihexadec-9enoyl, n-C16:1) + Diphosphate in the cytosol. 2-acyl-glycerophospho-ethanolamine acyltransferase (n-C16:1), encoded by WP_017739776.1 or WP_017749482.1.
- 2-Acyl-sn-glycero-3-phosphoglycerol (n-C16:1) + ATP + Hexadecenoate (n-C16:1) → AMP + Phosphatidylglycerol (dihexadec-9-enoyl, n-C16:1) + Diphosphate in the cytosol. 2-acyl-glycerophospho-glycerol acyltransferase (n-C16:1), encoded by WP_017739776.1 or WP_017749482.1.
- H+ + Octadecanoyl-ACP (n-C18:0ACP) + Phosphate → Acyl carrier protein + Octadecanoyl-phosphate (n-C18:0) in the cytosol. Acyl-(acyl carrier protein):phosphate acyltransferase (C18:0), encoded by WP_017742932.1.
- H2O + Octadecanoyl-phosphate (n-C18:0) → 2 H+ + Octadecanoate (n-C18:0) + Phosphate in the cytosol. Acylphosphatase (C18:0), encoded by WP_017744385.1.
- 2-Acyl-sn-glycero-3-phosphoethanolamine (n-C18:0) + ATP + Octadecanoate (n-C18:0) → AMP + Phosphatidylethanolamine (dioctadecanoyl, n-C18:0) + Diphosphate in the cytosol. 2-acyl-glycerophospho-ethanolamine acyltransferase (n-C18:0) (EC 2.3.1.40), encoded by WP_017739776.1 or WP_017749482.1.
- 2-Acyl-sn-glycero-3-phosphoglycerol (n-C18:0) + ATP + Octadecanoate (n-C18:0) → AMP + Phosphatidylglycerol (dioctadecanoyl, n-C18:0) + Diphosphate in the cytosol. 2-acyl-glycerophospho-glycerol acyltransferase (n-C18:0), encoded by WP_017739776.1 or WP_017749482.1.
- H+ + Cis-octadec-11-enoyl-[acyl-carrier protein] (n-C18:1) + Phosphate → Acyl carrier protein + Octadecanoyl-phosphate (n-C18:1) in the cytosol. Acyl-(acyl carrier protein):phosphate acyltransferase (C18:1), encoded by WP_017742932.1.
- H2O + Octadecanoyl-phosphate (n-C18:1) → 2 H+ + Octadecenoate (n-C18:1) + Phosphate in the cytosol. Acylphosphatase (C18:1), encoded by WP_017744385.1.
- 2-Acyl-sn-glycero-3-phosphoethanolamine (n-C18:1) + ATP + Octadecenoate (n-C18:1) → AMP + Phosphatidylethanolamine (dioctadec-11-enoyl, n-C18:1) + Diphosphate in the cytosol. 2-acyl-glycerophospho-ethanolamine acyltransferase (n-C18:1), encoded by WP_017739776.1 or WP_017749482.1.
- 2-Acyl-sn-glycero-3-phosphoglycerol (n-C18:1) + ATP + Octadecenoate (n-C18:1) → AMP + Phosphatidylglycerol (dioctadec-11-enoyl, n-C18:1) + Diphosphate in the cytosol. 2-acyl-glycerophospho-glycerol acyltransferase (n-C18:1), encoded by WP_017739776.1 or WP_017749482.1.
- 1,2-Diacyl-sn-glycerol (dihexadecanoyl, n-C16:0) + ATP → ADP + H+ + 1,2-dihexadecanoyl-sn-glycerol 3-phosphate in the cytosol. Diacylglycerol kinase (n-C16:0) (EC 2.7.1.107), encoded by WP_017741317.1.
- CTP + H+ + 1,2-dihexadecanoyl-sn-glycerol 3-phosphate → CDP-1,2-dihexadecanoylglycerol + Diphosphate in the cytosol. CDP-diacylglycerol synthetase (n-C16:0) (EC 2.7.7.41), encoded by WP_017741502.1.
- CDP-1,2-dihexadecanoylglycerol + Glycerol 3-phosphate → CMP + H+ + Phosphatidylglycerophosphate (dihexadecanoyl, n-C16:0) in the cytosol. Phosphatidylglycerol synthase (n-C16:0) (EC 2.7.8.5), encoded by WP_017748036.1.
- CDP-1,2-dihexadecanoylglycerol + L-Serine → CMP + H+ + Phosphatidylserine (dihexadecanoyl, n-C16:0) in the cytosol. Phosphatidylserine syntase (n-C16:0) (EC 2.7.8.8), no gene assigned.
- H+ + Phosphatidylserine (dihexadecanoyl, n-C16:0) → CO2 + Phosphatidylethanolamine (dihexadecanoyl, n-C16:0) in the cytosol. Phosphatidylserine decarboxylase (n-C16:0) (EC 4.1.1.65), no gene assigned.
- 1,2-Diacyl-sn-glycerol (dihexadec-9-enoyl, n-C16:1) + ATP → ADP + H+ + 1,2-dihexadec-9-enoyl-sn-glycerol 3-phosphate in the cytosol. Diacylglycerol kinase (n-C16:1), encoded by WP_017741317.1.
- CTP + H+ + 1,2-dihexadec-9-enoyl-sn-glycerol 3-phosphate → CDP-1,2-dihexadec-9-enoylglycerol + Diphosphate in the cytosol. CDP-diacylglycerol synthetase (n-C16:1) (EC 2.7.7.41), encoded by WP_017741502.1.
- CDP-1,2-dihexadec-9-enoylglycerol + Glycerol 3-phosphate → CMP + H+ + Phosphatidylglycerophosphate (dihexadec-9-enoyl, n-C16:1) in the cytosol. Phosphatidylglycerol synthase (n-C16:1) (EC 2.7.8.5), encoded by WP_017748036.1.
- 1,2-Diacyl-sn-glycerol (dioctadecanoyl, n-C18:0) + ATP → ADP + H+ + 1,2-dioctadecanoyl-sn-glycerol 3-phosphate in the cytosol. Diacylglycerol kinase (n-C18:0), encoded by WP_017741317.1.
- CTP + H+ + 1,2-dioctadecanoyl-sn-glycerol 3-phosphate → CDP-1,2-dioctadecanoylglycerol + Diphosphate in the cytosol. CDP-diacylglycerol synthetase (n-C18:0) (EC 2.7.7.41), encoded by WP_017741502.1.
- CDP-1,2-dioctadecanoylglycerol + Glycerol 3-phosphate → CMP + H+ + Phosphatidylglycerophosphate (dioctadecanoyl, n-C18:0) in the cytosol. Phosphatidylglycerol synthase (n-C18:0) (EC 2.7.8.5), encoded by WP_017748036.1.
- CDP-1,2-dioctadecanoylglycerol + L-Serine → CMP + H+ + Phosphatidylserine (dioctadecanoyl, n-C18:0) in the cytosol. Phosphatidylserine syntase (n-C18:0) (EC 2.7.8.8), no gene assigned.
- H+ + Phosphatidylserine (dioctadecanoyl, n-C18:0) → CO2 + Phosphatidylethanolamine (dioctadecanoyl, n-C18:0) in the cytosol. Phosphatidylserine decarboxylase (n-C18:0) (EC 4.1.1.65), no gene assigned.
- 1,2-Diacyl-sn-glycerol (dioctadec-11-enoyl, n-C18:1) + ATP → ADP + H+ + 1,2-dioctadec-11-enoyl-sn-glycerol 3-phosphate in the cytosol. Diacylglycerol kinase (n-C18:1), encoded by WP_017741317.1.
- CTP + H+ + 1,2-dioctadec-11-enoyl-sn-glycerol 3-phosphate → CDP-1,2-dioctadec-11-enoylglycerol + Diphosphate in the cytosol. CDP-diacylglycerol synthetase (n-C18:1) (EC 2.7.7.41), encoded by WP_017741502.1.
- CDP-1,2-dioctadec-11-enoylglycerol + Glycerol 3-phosphate → CMP + H+ + Phosphatidylglycerophosphate (dioctadec-11-enoyl, n-C18:1) in the cytosol. Phosphatidylglycerol synthase (n-C18:1) (EC 2.7.8.5), encoded by WP_017748036.1.
- 2-dodecanoyl-sn-glycerol 3-phosphate + H2O → Dodecanoate (n-C12:0) + Glycerol 3-phosphate + 2 H+ in the cytosol. Lysophospholipase L2 (2-acylglycerophosphotidate, n-C12:0) (EC 3.1.1.5), no gene assigned.
- Dodecanoyl-ACP (n-C12:0ACP) + Glycerol 3-phosphate → 1-dodecanoyl-sn-glycerol 3-phosphate + Acyl carrier protein in the cytosol. Glycerol-3-phosphate acyltransferase (C12:0) (EC 2.3.1.15), encoded by WP_017742932.1.
- 1-dodecanoyl-sn-glycerol 3-phosphate + Dodecanoyl-ACP (n-C12:0ACP) → Acyl carrier protein + 1,2-didodecanoyl-sn-glycerol 3-phosphate in the cytosol. 1-tetradecanoyl-sn-glycerol 3-phosphate O-acyltransferase (n-C12:0) (EC 2.3.1.51), encoded by WP_017742937.1.
- H2O + 1,2-didodecanoyl-sn-glycerol 3-phosphate → 1,2-Diacyl-sn-glycerol (didodecanoyl, n-C12:0) + Phosphate in the cytosol. Phosphatidate phosphatase (n-C12:0), no gene assigned.
- 1,2-Diacyl-sn-glycerol (didodecanoyl, n-C12:0) + ATP → ADP + H+ + 1,2-didodecanoyl-sn-glycerol 3-phosphate in the cytosol. Diacylglycerol kinase (n-C12:0), encoded by WP_017741317.1.
- Glycerol 3-phosphate + Myristoyl-ACP (n-C14:0ACP) → 1-tetradecanoyl-sn-glycerol 3-phosphate + Acyl carrier protein in the cytosol. Glycerol-3-phosphate acyltransferase (C14:0) (EC 2.3.1.15), encoded by WP_017742932.1.
- 1-tetradecanoyl-sn-glycerol 3-phosphate + Myristoyl-ACP (n-C14:0ACP) → Acyl carrier protein + 1,2-ditetradecanoyl-sn-glycerol 3-phosphate in the cytosol. 1-tetradecanoyl-sn-glycerol 3-phosphate O-acyltransferase (n-C14:0) (EC 2.3.1.51), encoded by WP_017742937.1.
- H2O + 1,2-ditetradecanoyl-sn-glycerol 3-phosphate → 1,2-Diacyl-sn-glycerol (ditetradecanoyl, n-C14:0) + Phosphate in the cytosol. Phosphatidate phosphatase (n-C14:0), no gene assigned.
- 1,2-Diacyl-sn-glycerol (ditetradecanoyl, n-C14:0) + ATP → ADP + H+ + 1,2-ditetradecanoyl-sn-glycerol 3-phosphate in the cytosol. Diacylglycerol kinase (n-C14:0), encoded by WP_017741317.1.
- Glycerol 3-phosphate + Palmitoyl-ACP (n-C16:0ACP) → 1-hexadecanoyl-sn-glycerol 3-phosphate + Acyl carrier protein in the cytosol. Glycerol-3-phosphate acyltransferase (C16:0) (EC 2.3.1.15), encoded by WP_017742932.1 or WP_017743494.1 or WP_017746287.1.
- 1-hexadecanoyl-sn-glycerol 3-phosphate + Palmitoyl-ACP (n-C16:0ACP) → Acyl carrier protein + 1,2-dihexadecanoyl-sn-glycerol 3-phosphate in the cytosol. 1-hexadecanoyl-sn-glycerol 3-phosphate O-acyltransferase (n-C16:0) (EC 2.3.1.51), encoded by WP_017742929.1 or WP_017742937.1 or WP_017746102.1.
- Glycerol 3-phosphate + Cis-hexadec-9-enoyl-[acyl-carrier protein] (n-C16:1) → 1-hexadec-9-enoyl-sn-glycerol 3-phosphate + Acyl carrier protein in the cytosol. Glycerol-3-phosphate acyltransferase (C16:1) (EC 2.3.1.15), encoded by WP_017742932.1 or WP_017743494.1 or WP_017746287.1.
- 1-hexadec-9-enoyl-sn-glycerol 3-phosphate + Cis-hexadec-9-enoyl-[acyl-carrier protein] (n-C16:1) → Acyl carrier protein + 1,2-dihexadec-9-enoyl-sn-glycerol 3-phosphate in the cytosol. 1-hexadec-7-enoyl-sn-glycerol 3-phosphate O-acyltransferase (n-C16:1) (EC 2.3.1.51), encoded by WP_017742929.1 or WP_017742937.1.
- Glycerol 3-phosphate + Octadecanoyl-ACP (n-C18:0ACP) → 1-octadecanoyl-sn-glycerol 3-phosphate + Acyl carrier protein in the cytosol. Glycerol-3-phosphate acyltransferase (C18:0) (EC 2.3.1.15), encoded by WP_017742932.1 or WP_017743494.1 or WP_017746287.1.
- 1-octadecanoyl-sn-glycerol 3-phosphate + Octadecanoyl-ACP (n-C18:0ACP) → Acyl carrier protein + 1,2-dioctadecanoyl-sn-glycerol 3-phosphate in the cytosol. 1-octadecanoyl-sn-glycerol 3-phosphate O-acyltransferase (n-C18:0) (EC 2.3.1.51), encoded by WP_017742929.1 or WP_017742937.1.
- Glycerol 3-phosphate + Cis-octadec-11-enoyl-[acyl-carrier protein] (n-C18:1) → 1-octadec-11-enoyl-sn-glycerol 3-phosphate + Acyl carrier protein in the cytosol. Glycerol-3-phosphate acyltransferase (C18:1) (EC 2.3.1.15), encoded by WP_017742932.1 or WP_017743494.1 or WP_017746287.1.
- 1-octadec-11-enoyl-sn-glycerol 3-phosphate + Cis-octadec-11-enoyl-[acyl-carrier protein] (n-C18:1) → Acyl carrier protein + 1,2-dioctadec-11-enoyl-sn-glycerol 3-phosphate in the cytosol. 1-octadec-7-enoyl-sn-glycerol 3-phosphate O-acyltransferase (n-C18:1) (EC 2.3.1.51), encoded by WP_017742929.1 or WP_017742937.1.
- Glycerol 3-phosphate + NAD+ ⇌ Dihydroxyacetone phosphate + H+ + NADH in the cytosol. Glycerol-3-phosphate dehydrogenase (NAD) (EC 1.1.1.94), encoded by WP_017742350.1 or WP_017749068.1 or WP_017750174.1.
- 2-tetradecanoyl-sn-glycerol 3-phosphate + H2O → Glycerol 3-phosphate + 2 H+ + Tetradecanoate (n-C14:0) in the cytosol. Lysophospholipase L2 (2-acylglycerophosphotidate, n-C14:0) (EC 3.1.1.5), no gene assigned.
- 2-Acyl-sn-glycero-3-phosphoethanolamine (n-C16:0) + H2O → Sn-Glycero-3-phosphoethanolamine + H+ + Hexadecanoate (n-C16:0) in the cytosol. Lysophospholipase L2 (2-acylglycerophosphoethanolamine, n-C16:0) (EC 3.1.1.5), encoded by WP_017743722.1.
- Sn-Glycero-3-phosphoethanolamine + H2O → Ethanolamine + Glycerol 3-phosphate + H+ in the cytosol. Glycerophosphodiester phosphodiesterase (Glycerophosphoethanolamine) (EC 3.1.4.46), encoded by WP_017749465.1.
- 2-Acyl-sn-glycero-3-phosphoethanolamine (n-C18:0) + H2O → Sn-Glycero-3-phosphoethanolamine + H+ + Octadecanoate (n-C18:0) in the cytosol. Lysophospholipase L2 (2-acylglycerophosphoethanolamine, n-C18:0) (EC 3.1.1.5), encoded by WP_017743722.1.
- 2-Acyl-sn-glycero-3-phosphoglycerol (n-C16:1) + H2O → Glycerophosphoglycerol + H+ + Hexadecenoate (n-C16:1) in the cytosol. Lysophospholipase L2 (2-acylglycerophosphoglycerol, n-C16:1), no gene assigned.
- Glycerophosphoglycerol + H2O → Glycerol + Glycerol 3-phosphate + H+ in the cytosol. Glycerophosphodiester phosphodiesterase (Glycerophosphoglycerol) (EC 3.1.4.46), no gene assigned.
- H2O + 1,2-dihexadecanoyl-sn-glycerol 3-phosphate → 1,2-Diacyl-sn-glycerol (dihexadecanoyl, n-C16:0) + Phosphate in the periplasm. Phosphatidate phosphatase (periplasmic, n-C16:0) (EC 3.1.3.4), no gene assigned.
- H2O + 1,2-dihexadec-9-enoyl-sn-glycerol 3-phosphate → 1,2-Diacyl-sn-glycerol (dihexadec-9-enoyl, n-C16:1) + Phosphate in the periplasm. Phosphatidate phosphatase (periplasmic, n-C16:1), no gene assigned.
- H2O + 1,2-dioctadec-11-enoyl-sn-glycerol 3-phosphate → 1,2-Diacyl-sn-glycerol (dioctadec-11-enoyl, n-C18:1) + Phosphate in the periplasm. Phosphatidate phosphatase (periplasmic, n-C18:1), no gene assigned.
- H2O + Phosphatidylglycerophosphate (dihexadecanoyl, n-C16:0) → Phosphatidylglycerol (dihexadecanoyl, n-C16:0) + Phosphate in the periplasm. Phosphatidylglycerol phosphate phosphatase (periplasm, n-C16:0) (EC 3.1.3.27), no gene assigned.
- H2O + Phosphatidylglycerol (dihexadecanoyl, n-C16:0) → 2-Acyl-sn-glycero-3-phosphoglycerol (n-C16:0) + H+ + Hexadecanoate (n-C16:0) in the periplasm. Phospholipase A1 (phosphatidylglycerol, n-C16:0) (periplasm), no gene assigned.
- H2O + Phosphatidylglycerol (dihexadecanoyl, n-C16:0) → 1-Acyl-sn-glycero-3-phosphoglycerol (n-C16:0) + H+ + Hexadecanoate (n-C16:0) in the periplasm. Phospholipase A2 (phosphatidylglycerol, n-C16:0) (periplasm), no gene assigned.
- 1-Acyl-sn-glycero-3-phosphoglycerol (n-C16:0) + H2O → Glycerophosphoglycerol + H+ + Hexadecanoate (n-C16:0) in the periplasm. Lysophospholipase L1 (2-acylglycerophosphoglycerol, n-C16:0) (periplasm), no gene assigned.
- H2O + Phosphatidylglycerophosphate (dihexadec-9-enoyl, n-C16:1) → Phosphatidylglycerol (dihexadec-9-enoyl, n-C16:1) + Phosphate in the periplasm. Phosphatidylglycerol phosphate phosphatase (periplasm, n-C16:1) (EC 3.1.3.27), no gene assigned.
- H2O + Phosphatidylglycerol (dihexadec-9-enoyl, n-C16:1) → 2-Acyl-sn-glycero-3-phosphoglycerol (n-C16:1) + H+ + Hexadecenoate (n-C16:1) in the periplasm. Phospholipase A1 (phosphatidylglycerol, n-C16:1) (periplasm), no gene assigned.
- H2O + Phosphatidylglycerophosphate (dioctadecanoyl, n-C18:0) → Phosphatidylglycerol (dioctadecanoyl, n-C18:0) + Phosphate in the periplasm. Phosphatidylglycerol phosphate phosphatase (periplasm, n-C18:0) (EC 3.1.3.27), no gene assigned.
- 2 Phosphatidylglycerol (dioctadecanoyl, n-C18:0) ⇌ Cardiolipin (tetraoctadecanoyl, n-C18:0) + Glycerol in the periplasm. Cardiolipin synthase (periplasmic, n-C18:0), no gene assigned.
- Cardiolipin (tetraoctadecanoyl, n-C18:0) + H2O → H+ + 1,2-dioctadecanoyl-sn-glycerol 3-phosphate + Phosphatidylglycerol (dioctadecanoyl, n-C18:0) in the periplasm. Cardiolipin hydrolase (periplasm, n-C18:0), no gene assigned.
- H2O + 1,2-dioctadecanoyl-sn-glycerol 3-phosphate → 1,2-Diacyl-sn-glycerol (dioctadecanoyl, n-C18:0) + Phosphate in the periplasm. Phosphatidate phosphatase (periplasmic, n-C18:0), no gene assigned.
- H2O + Phosphatidylglycerol (dioctadecanoyl, n-C18:0) → 2-Acyl-sn-glycero-3-phosphoglycerol (n-C18:0) + H+ + Octadecanoate (n-C18:0) in the periplasm. Phospholipase A1 (phosphatidylglycerol, n-C18:0) (periplasm), no gene assigned.
- H2O + Phosphatidylglycerophosphate (dioctadec-11-enoyl, n-C18:1) → Phosphatidylglycerol (dioctadec-11-enoyl, n-C18:1) + Phosphate in the periplasm. Phosphatidylglycerol phosphate phosphatase (periplasm, n-C18:1) (EC 3.1.3.27), no gene assigned.
- H2O + Phosphatidylglycerol (dioctadec-11-enoyl, n-C18:1) → 2-Acyl-sn-glycero-3-phosphoglycerol (n-C18:1) + H+ + Octadecenoate (n-C18:1) in the periplasm. Phospholipase A1 (phosphatidylglycerol, n-C18:1) (periplasm), no gene assigned.
- H2O + Phosphatidylglycerol (dioctadec-11-enoyl, n-C18:1) → 1-Acyl-sn-glycero-3-phosphoglycerol (n-C18:1) + H+ + Octadecenoate (n-C18:1) in the periplasm. Phospholipase A2 (phosphatidylglycerol, n-C18:1) (periplasm), no gene assigned.
- 1-Acyl-sn-glycero-3-phosphoglycerol (n-C18:1) + H2O → Glycerophosphoglycerol + H+ + Octadecenoate (n-C18:1) in the periplasm. Lysophospholipase L1 (2-acylglycerophosphoglycerol, n-C18:1) (periplasm), no gene assigned.
- H2O + 1,2-didodecanoyl-sn-glycerol 3-phosphate → 2-dodecanoyl-sn-glycerol 3-phosphate + Dodecanoate (n-C12:0) in the periplasm. Phospholipase A1 (phosphatidate, n-C12:0) (periplasm) (EC 3.1.1.32), no gene assigned.
- H2O + 1,2-ditetradecanoyl-sn-glycerol 3-phosphate → 2-tetradecanoyl-sn-glycerol 3-phosphate + Tetradecanoate (n-C14:0) in the periplasm. Phospholipase A1 (phosphatidate, n-C14:0) (periplasm) (EC 3.1.1.32), no gene assigned.
- H2O + Phosphatidylethanolamine (didodecanoyl, n-C12:0) → 2-Acyl-sn-glycero-3-phosphoethanolamine (n-C12:0) + Dodecanoate (n-C12:0) + H+ in the periplasm. Phospholipase A1 (phosphatidylethanolamine, n-C12:0) (periplasm), no gene assigned.
- H2O + Phosphatidylethanolamine (ditetradecanoyl, n-C14:0) → 2-Acyl-sn-glycero-3-phosphoethanolamine (n-C14:0) + H+ + Tetradecanoate (n-C14:0) in the periplasm. Phospholipase A1 (phosphatidylethanolamine, n-C14:0) (periplasm), no gene assigned.
- H2O + Phosphatidylethanolamine (ditetradec-7-enoyl, n-C14:1) → 2-Acyl-sn-glycero-3-phosphoethanolamine (n-C14:1) + H+ + Tetradecenoate (n-C14:1) in the periplasm. Phospholipase A1 (phosphatidylethanolamine, n-C14:1) (periplasm), no gene assigned.
- H2O + Phosphatidylethanolamine (dihexadecanoyl, n-C16:0) → 2-Acyl-sn-glycero-3-phosphoethanolamine (n-C16:0) + H+ + Hexadecanoate (n-C16:0) in the periplasm. Phospholipase A1 (phosphatidylethanolamine, n-C16:0) (periplasm) (EC 3.1.1.32), no gene assigned.
- H2O + Phosphatidylethanolamine (dihexadec-9enoyl, n-C16:1) → 2-Acyl-sn-glycero-3-phosphoethanolamine (n-C16:1) + H+ + Hexadecenoate (n-C16:1) in the periplasm. Phospholipase A1 (phosphatidylethanolamine, n-C16:1) (periplasm), no gene assigned.
- H2O + Phosphatidylethanolamine (dioctadecanoyl, n-C18:0) → 2-Acyl-sn-glycero-3-phosphoethanolamine (n-C18:0) + H+ + Octadecanoate (n-C18:0) in the periplasm. Phospholipase A1 (phosphatidylethanolamine, n-C18:0) (periplasm) (EC 3.1.1.32), no gene assigned.
- H2O + Phosphatidylethanolamine (dioctadec-11-enoyl, n-C18:1) → 2-Acyl-sn-glycero-3-phosphoethanolamine (n-C18:1) + H+ + Octadecenoate (n-C18:1) in the periplasm. Phospholipase A1 (phosphatidylethanolamine, n-C18:1) (periplasm), no gene assigned.
- H2O + Phosphatidylglycerol (didodecanoyl, n-C12:0) → 2-Acyl-sn-glycero-3-phosphoglycerol (n-C12:0) + Dodecanoate (n-C12:0) + H+ in the periplasm. Phospholipase A1 (phosphatidylglycerol, n-C12:0) (periplasm), no gene assigned.
- H2O + Phosphatidylglycerol (ditetradecanoyl, n-C14:0) → 2-Acyl-sn-glycero-3-phosphoglycerol (n-C14:0) + H+ + Tetradecanoate (n-C14:0) in the periplasm. Phospholipase A1 (phosphatidylglycerol, n-C14:0) (periplasm), no gene assigned.
- H2O + Phosphatidylglycerol (ditetradec-7-enoyl, n-C14:1) → 2-Acyl-sn-glycero-3-phosphoglycerol (n-C14:1) + H+ + Tetradecenoate (n-C14:1) in the periplasm. Phospholipase A1 (phosphatidylglycerol, n-C14:1) (periplasm), no gene assigned.

Genes: WP_017739776.1, WP_017749482.1, WP_017742932.1, WP_017742937.1, WP_017742929.1, WP_017746102.1, WP_017744385.1, WP_017741317.1, WP_017741502.1, WP_017743494.1, WP_017746287.1, WP_017742350.1, WP_017749068.1, WP_017750174.1, WP_017749465.1, WP_017743722.1, WP_017748036.1

Subsystem: Glycerophospholipid metabolism